NAD(+) biosynthesis in Sphingomonas naasensis

Class: Cofactor biosynthesis. Proteins placed by automatic annotation (unreviewed entries).

Sub-pathway: iminoaspartate from L-aspartate (oxidase route)
Step 1 of 1: L-aspartate oxidase (EC 1.4.3.16). Genes: nadB (E5A74_13065, A0A4V3QW78)
  L-aspartate + O2 = iminosuccinate + H2O2 [RHEA:25876]

Sub-pathway: nicotinate D-ribonucleotide from nicotinate
Step 1 of 1: nicotinate phosphoribosyltransferase (EC 6.3.4.21). Genes: pncB (E5A74_00475, A0A4V3QXB1)
  5-phospho-alpha-D-ribose 1-diphosphate + nicotinate + ATP + H2O = nicotinate beta-D-ribonucleotide + ADP + phosphate + diphosphate [RHEA:36163]

Sub-pathway: quinolinate from iminoaspartate
Step 1 of 1: quinolinate synthase (EC 2.5.1.72). Genes: nadA (E5A74_16650, A0A4S1W8Q8)
  iminosuccinate + dihydroxyacetone phosphate = quinolinate + phosphate + 2 H2O + H(+) [RHEA:25888]

Sub-pathway: nicotinate D-ribonucleotide from quinolinate
Step 1 of 1: nicotinate-nucleotide diphosphorylase (carboxylating) (EC 2.4.2.19). Genes: nadC (E5A74_16630, A0A4S1WEI9)
  nicotinate beta-D-ribonucleotide + CO2 + diphosphate = quinolinate + 5-phospho-alpha-D-ribose 1-diphosphate + 2 H(+) [RHEA:12733]

Sub-pathway: deamido-NAD(+) from nicotinate D-ribonucleotide
Step 1 of 1: nicotinate-nucleotide adenylyltransferase (EC 2.7.7.18). Genes: nadD (E5A74_12100, A0A4S1WK47)
  nicotinate beta-D-ribonucleotide + ATP + H(+) = deamido-NAD(+) + diphosphate [RHEA:22860]

Sub-pathway: NAD(+) from deamido-NAD(+) (L-Gln route)
Step 1 of 1: NAD(+) synthase (glutamine-hydrolyzing) (EC 6.3.5.1). Genes: nadE (E5A74_03520, A0A4S1WV27)
  deamido-NAD(+) + L-glutamine + ATP + H2O = L-glutamate + AMP + diphosphate + NAD(+) + H(+) [RHEA:24384]
